Galactose metabolism in Metallibacterium scheffleri

Class: Carbohydrate metabolism. Proteins placed by automatic annotation (unreviewed entries).

Member: UDP-glucose 4-epimerase (EC 5.1.3.2). Genes: B1806_16240 (A0A4S3KCL5)
  UDP-alpha-D-glucose = UDP-alpha-D-galactose [RHEA:22168]
